L-phenylalanine degradation in Ramlibacter pinisoli

Class: Amino-acid degradation. Proteins placed by automatic annotation (unreviewed entries).

Other members. Genes: fahA (GON04_00635, A0A6N8INX7), fahA (GON04_20080, A0A6N8IY74), fahA (GON04_22660, A0A6N8J0A7)
